Glycine and Serine Metabolism in Lewinella persica DSM 23188
Subsystem of EMBL GEMs Lewinella persica DSM 23188, a genome-scale metabolic model of Lewinella persica DSM 23188. It holds 9 reactions and 12 genes.
The model file names no subsystems; reactions are grouped by the subsystem or pathway that their identifiers have in BiGG, VMH, KEGG or MetaCyc, so a group may be only a fragment of its pathway.

reaction | equation | compartment | EC | gene rule | PMID
D-serine dehydrogenase | Nicotinamide adenine dinucleotide phosphate + D-Serine <=> 2-Aminomalonate semialdehyde + H+ + Nicotinamide adenine dinucleotide phosphate - reduced | cytosol | - | WP_083926237.1 | -
L-serine dehydrogenase | Nicotinamide adenine dinucleotide phosphate + L-Serine <=> 2-Aminomalonate semialdehyde + H+ + Nicotinamide adenine dinucleotide phosphate - reduced | cytosol | 1.1.1.276 | WP_020568676.1 or WP_083926237.1 | -
Glycine hydroxymethyltransferase, reversible | L-Serine + 5,6,7,8-Tetrahydrofolate <=> Glycine + H2O + 5,10-Methylenetetrahydrofolate | cytosol | 2.1.2.1 | WP_020568819.1 | -
Glycine C-acetyltransferase | Acetyl-CoA + Glycine <=> L-2-Amino-3-oxobutanoate + Coenzyme A | cytosol | 2.3.1.37 | WP_020566778.1 or WP_020567947.1 or WP_020568325.1 | -
Glycerate kinase | ATP + (R)-Glycerate => D-Glycerate 2-phosphate + ADP + H+ | cytosol | 2.7.1.31 | WP_020567327.1 | -
Phosphoglycerate dehydrogenase | 3-Phospho-D-glycerate + Nicotinamide adenine dinucleotide => 3-Phosphohydroxypyruvate + H+ + Nicotinamide adenine dinucleotide - reduced | cytosol | 1.1.1.95 | WP_020568309.1 or WP_020571142.1 or WP_020571444.1 | -
Phosphoserine transaminase | 3-Phosphohydroxypyruvate + L-Glutamate => 2-Oxoglutarate + O-Phospho-L-serine | cytosol | 2.6.1.52 | WP_020571791.1 | -
D-serine deaminase | D-Serine => Ammonium + Pyruvate | cytosol | 4.3.1.18 | WP_026231708.1 | -
L-serine deaminase | L-Serine => Ammonium + Pyruvate | cytosol | 4.3.1.19 | WP_026231708.1 | -

Genes: WP_083926237.1, WP_020568819.1, WP_020566778.1, WP_020567947.1, WP_020568325.1, WP_020567327.1, WP_020568676.1, WP_020568309.1, WP_020571142.1, WP_020571444.1, WP_020571791.1, WP_026231708.1